Pathway: Sulfur metabolism - Thauera humireducens Piv1
KEGG pathway thau00920
Organism: Thauera humireducens Piv1 (Prokaryotes > Bacteria > Betaproteobacteria > Thauera)
The steps and any description are KEGG's general ones. This genome's genes are matched to them by orthology.
Class: Metabolism > Energy metabolism

Cysteine biosynthesis, serine => cysteine (module M00021, complete in this genome):
(1) L-Serine => O-Acetyl-L-serine. L-Serine + Acetyl-CoA <=> O-Acetyl-L-serine + CoA (R00586, EC 2.3.1.30). Catalysed by serine O-acetyltransferase: C4PIVTH_3775.
(2) O-Acetyl-L-serine + Hydrogen sulfide => L-Cysteine. O-Acetyl-L-serine + Hydrogen sulfide <=> L-Cysteine + Acetate (R00897, EC 2.5.1.47). Catalysed by cysteine synthase: cysK (C4PIVTH_1149).

Assimilatory sulfate reduction, sulfate => H2S (module M00176, partly present):
(1) Sulfate <=> Adenylyl sulfate. ATP + Sulfate <=> Diphosphate + Adenylyl sulfate (R00529, EC 2.7.7.4). Catalysed by bifunctional enzyme CysN/CysC: nodQ (C4PIVTH_2098); sulfate adenylyltransferase subunit 1: cysN (C4PIVTH_0765); sulfate adenylyltransferase subunit 2: cysD (C4PIVTH_0764), cysD (C4PIVTH_2100).
(2) Adenylyl sulfate => 3'-Phosphoadenylyl sulfate. ATP + Adenylyl sulfate <=> ADP + 3'-Phosphoadenylyl sulfate (R00509, EC 2.7.1.25). Catalysed by bifunctional enzyme CysN/CysC: nodQ.
(3) 3'-Phosphoadenylyl sulfate => Sulfite. Thioredoxin + 3'-Phosphoadenylyl sulfate <=> Thioredoxin disulfide + Sulfite + Adenosine 3',5'-bisphosphate (R02021, EC 1.8.4.8). Catalysed by phosphoadenosine phosphosulfate reductase: cysH (C4PIVTH_0762).
(4) Sulfite <=> Hydrogen sulfide. Hydrogen sulfide + 3 NADP+ + 3 H2O <=> Sulfite + 3 NADPH + 3 H+ (R00858, EC 1.8.1.2). Catalysed by sulfite reductase (NADPH) hemoprotein beta-component: C4PIVTH_0760.

Dimethylsulfoniopropionate (DMSP) degradation, demethylation pathway, DMSP => methanethiol (module M00990, partly present):
(1) S,S-Dimethyl-beta-propiothetin => 3-(Methylthio)propanoate. Reaction R10333. No gene is listed for this step.
(2) 3-(Methylthio)propanoate => 3-(Methylthio)propanoyl-CoA. ATP + 3-(Methylthio)propanoate + CoA <=> AMP + Diphosphate + 3-(Methylthio)propanoyl-CoA (R10820, EC 6.2.1.44). Catalysed by 3-(methylthio)propionyl---CoA ligase: C4PIVTH_1890.
(3) 3-(Methylthio)propanoyl-CoA => 3-(Methylthio)acryloyl-CoA. 3-(Methylthio)propanoyl-CoA + Acceptor <=> 3-(Methylthio)acryloyl-CoA + Reduced acceptor (R11130, EC 1.3.99.41). Catalysed by 3-(methylsulfanyl)propanoyl-CoA dehydrogenase: dmdC (C4PIVTH_3548), dmdC (C4PIVTH_3649).
(4) 3-(Methylthio)acryloyl-CoA => Methanethiol + Acetaldehyde. Reaction R10936. No gene is listed for this step.

Further reactions:
Thiosulfate => Sulfate. Thiosulfate + 5 H2O + 8 Ferricytochrome c <=> 2 Sulfate + 8 Ferrocytochrome c + 10 H+ (R10151). Catalysed by L-cysteine S-thiosulfotransferase: soxA (C4PIVTH_0297); L-cysteine S-thiosulfotransferase: C4PIVTH_0296; S-sulfosulfanyl-L-cysteine sulfohydrolase: C4PIVTH_0295; sulfane dehydrogenase subunit SoxC: C4PIVTH_0301; sulfur-oxidizing protein SoxY: C4PIVTH_0299, C4PIVTH_2456, C4PIVTH_3687; sulfur-oxidizing protein SoxZ: C4PIVTH_0298; S-disulfanyl-L-cysteine oxidoreductase SoxD: C4PIVTH_0300.
Hydrogen sulfide => Sulfur. Hydrogen sulfide + 2 Ferricytochrome c <=> Sulfur + 2 Ferrocytochrome c + 2 H+ (R09499, EC 1.8.2.3). Catalysed by sulfide dehydrogenase [flavocytochrome c] flavoprotein chain: fccB (C4PIVTH_0304), fccB (C4PIVTH_3191); cytochrome subunit of sulfide dehydrogenase: C4PIVTH_0303, C4PIVTH_3190.
Sulfate <=> Adenylyl sulfate. ADP + Sulfate <=> Orthophosphate + Adenylyl sulfate (R00530, EC 2.7.7.5). Catalysed by sulfate adenylyltransferase (ADP) / ATP adenylyltransferase: C4PIVTH_1854, C4PIVTH_3318.
3'-Phosphoadenylyl sulfate => Adenylyl sulfate. 3'-Phosphoadenylyl sulfate + H2O <=> Adenylyl sulfate + Orthophosphate (R00508, EC 3.1.3.7). Catalysed by 3'(2'), 5'-bisphosphate nucleotidase: cysQ (C4PIVTH_2099).
O-Succinyl-L-homoserine + Hydrogen sulfide => Succinate + L-Homocysteine. O-Succinyl-L-homoserine + Hydrogen sulfide <=> L-Homocysteine + Succinate (R01288, EC 2.5.1.48, 2.5.1.-). Catalysed by cystathionine gamma-synthase: metB (C4PIVTH_1009); O-succinylhomoserine sulfhydrylase: metZ (C4PIVTH_0168).
Hydrogen sulfide => Polysulfide. n Hydrogen sulfide + n Quinone <=> Polysulfide + n Hydroquinone (R10152, EC 1.8.5.4). Catalysed by sulfide:quinone oxidoreductase: C4PIVTH_2604, C4PIVTH_2682.
Methanethiol => Dimethyl sulfide. S-Adenosyl-L-methionine + Methanethiol <=> S-Adenosyl-L-homocysteine + Dimethyl sulfide (R11546, EC 2.1.1.334). Catalysed by methanethiol S-methyltransferase: C4PIVTH_1540.
Thiosulfate => Sulfite. Thiosulfate + Cyanide ion <=> Sulfite + Thiocyanate (R01931, EC 2.8.1.1). Catalysed by thiosulfate/3-mercaptopyruvate sulfurtransferase: sseA (C4PIVTH_0323), C4PIVTH_1116.
Tetrathionate => Thiosulfate. Tetrathionate + 2 e- <=> 2 Thiosulfate (R10150). Catalysed by tetrathionate reductase subunit A: ttrA (C4PIVTH_0226); tetrathionate reductase subunit B: ttrB (C4PIVTH_0228); tetrathionate reductase subunit C: C4PIVTH_0227.
L-Homoserine => O-Succinyl-L-homoserine. Succinyl-CoA + L-Homoserine <=> CoA + O-Succinyl-L-homoserine (R01777, EC 2.3.1.46). Catalysed by homoserine O-acetyltransferase/O-succinyltransferase: metXS (C4PIVTH_1250).
Alkanesulfonate => Sulfite. Alkanesulfonate + Reduced FMN + Oxygen <=> Aldehyde + FMN + Sulfite + H2O (R07210, EC 1.14.14.5). Catalysed by FMN reductase: sfnF (C4PIVTH_3202); alkanesulfonate monooxygenase: ssuD (C4PIVTH_3187), ssuD (C4PIVTH_3201).
Methanesulfonic acid => Sulfite. Methanesulfonic acid + NADH + H+ + Oxygen <=> Formaldehyde + NAD+ + Sulfite + H2O (R09513, EC 1.14.13.111). Catalysed by toluene monooxygenase system ferredoxin subunit: tmoC (C4PIVTH_0964); toluene monooxygenase electron transfer component: C4PIVTH_0961, C4PIVTH_4374.
Methanesulfonic acid => Sulfite. Methanesulfonic acid + Reduced FMN + Oxygen <=> FMN + Sulfite + H2O + Formaldehyde (R10206, EC 1.14.14.34, 1.14.14.5). Catalysed by FMN reductase: sfnF; alkanesulfonate monooxygenase: ssuD.

Other genes on the map:
sbp (C4PIVTH_1015): sulfate/thiosulfate ABC transporter periplasmic binding protein Sbp [K23163]
sbp (C4PIVTH_3223): sulfate/thiosulfate ABC transporter periplasmic binding protein Sbp [K23163]
cysU (C4PIVTH_1021): sulfate/thiosulfate ABC transporter inner membrane subunit CysU [K02046]
cysW (C4PIVTH_1022): sulfate/thiosulfate ABC transporter inner membrane subunit CysW [K02047]
cysA (C4PIVTH_1023): Sulfate/thiosulfate import ATP-binding protein CysA 1 [K02045; EC 7.3.2.3]
ssuA (C4PIVTH_3188): aliphatic sulfonate ABC transporter periplasmic binding protein [K15553]
C4PIVTH_3205: ABC-type nitrate/sulfonate/bicarbonate transport systems, periplasmic components [K15553]
ssuC (C4PIVTH_3186): aliphatic sulfonate ABC transporter membrane subunit [K15554]
ssuC (C4PIVTH_3204): aliphatic sulfonate ABC transporter membrane subunit [K15554]
ssuB (C4PIVTH_3185): aliphatic sulfonate ABC transporter ATP binding subunit [K15555; EC 7.6.2.14]
ssuB (C4PIVTH_3203): aliphatic sulfonate ABC transporter ATP binding subunit [K15555; EC 7.6.2.14]

Modules complete in this genome:
Cysteine biosynthesis, serine => cysteine (M00021)
Sulfur oxidation, SOX system, thiosulfate => sulfate (M00595)
Sulfide oxidation, sulfide => sulfur (M00985)
